A KEGG organism pathway
Organism: Arthrobacter sunyaminii (Prokaryotes > Bacteria > Actinomycetota > Arthrobacter)
Derived from the reference map by orthology, which does not show that the pathway is active here.

## Reaction sequence 1 (genes listed for only part of it)
1. L-Leucine <=> 4-Methyl-2-oxopentanoate. L-Leucine + 2-Oxoglutarate <=> 4-Methyl-2-oxopentanoate + L-Glutamate (R01090, EC 2.6.1.42). Catalysed by branched-chain amino acid aminotransferase: KG104_12355.
2. 4-Methyl-2-oxopentanoate + Enzyme N6-(lipoyl)lysine => [Dihydrolipoyllysine-residue (2-methylpropanoyl)transferase] S-(3-methylbutanoyl)dihydrolipoyllysine. 4-Methyl-2-oxopentanoate + Thiamin diphosphate <=> 3-Methyl-1-hydroxybutyl-ThPP + CO2 (R07601, EC 1.2.4.4). Catalysed by 2-oxoisovalerate dehydrogenase E1 component subunit alpha: pdhA (KG104_05900), pdhA (KG104_15280), pdhA (KG104_17335); 2-oxoisovalerate dehydrogenase E1 component subunit beta: KG104_05905, KG104_15275, KG104_17330. Then: 3-Methyl-1-hydroxybutyl-ThPP + Enzyme N6-(lipoyl)lysine <=> [Dihydrolipoyllysine-residue (2-methylpropanoyl)transferase] S-(3-methylbutanoyl)dihydrolipoyllysine + Thiamin diphosphate (R07602, EC 1.2.4.4). Catalysed by 2-oxoisovalerate dehydrogenase E1 component subunit alpha: pdhA; 2-oxoisovalerate dehydrogenase E1 component subunit beta: KG104_05905, KG104_15275, KG104_17330.
3. [Dihydrolipoyllysine-residue (2-methylpropanoyl)transferase] S-(3-methylbutanoyl)dihydrolipoyllysine => 3-Methylbutanoyl-CoA + Enzyme N6-(dihydrolipoyl)lysine. 3-Methylbutanoyl-CoA + Enzyme N6-(dihydrolipoyl)lysine <=> CoA + [Dihydrolipoyllysine-residue (2-methylpropanoyl)transferase] S-(3-methylbutanoyl)dihydrolipoyllysine (R04097, EC 2.3.1.168). Catalysed by 2-oxoisovalerate dehydrogenase E2 component (dihydrolipoyl transacylase): KG104_05910, KG104_15270, KG104_17325.
4. Enzyme N6-(dihydrolipoyl)lysine => Enzyme N6-(lipoyl)lysine. Enzyme N6-(dihydrolipoyl)lysine + NAD+ <=> Enzyme N6-(lipoyl)lysine + NADH + H+ (R07618, EC 1.8.1.4). Catalysed by dihydrolipoyl dehydrogenase: lpdA (KG104_07125), lpdA (KG104_10075).
5. From the product of step 3: 3-Methylbutanoyl-CoA => 3-Methylcrotonyl-CoA. 3-Methylbutanoyl-CoA + FAD <=> 3-Methylcrotonyl-CoA + FADH2 (R04095, EC 1.3.8.7). Catalysed by acyl-CoA dehydrogenase: KG104_03550, KG104_16325.
6. 3-Methylcrotonyl-CoA => 3-Methylglutaconyl-CoA. ATP + 3-Methylcrotonyl-CoA + HCO3- <=> ADP + Orthophosphate + 3-Methylglutaconyl-CoA (R04138, EC 6.4.1.4). Catalysed by 3-methylcrotonyl-CoA carboxylase alpha subunit: KG104_05930; 3-methylcrotonyl-CoA carboxylase beta subunit: KG104_05925.
7. 3-Methylglutaconyl-CoA <=> (S)-3-Hydroxy-3-methylglutaryl-CoA. Reaction R02085. No gene is listed for this step.
8. (S)-3-Hydroxy-3-methylglutaryl-CoA => Acetoacetate. (S)-3-Hydroxy-3-methylglutaryl-CoA <=> Acetyl-CoA + Acetoacetate (R01360, EC 4.1.3.4). Catalysed by hydroxymethylglutaryl-CoA lyase: KG104_03970.

## Further reactions
  Propanoyl-CoA => (S)-Methylmalonyl-CoA. ATP + Propanoyl-CoA + HCO3- <=> ADP + Orthophosphate + (S)-Methylmalonyl-CoA (R01859, EC 6.4.1.3). Catalysed by acetyl-CoA/propionyl-CoA/long-chain acyl-CoA carboxylase, biotin carboxylase, biotin carboxyl carrier protein: KG104_05400; propionyl-CoA/long-chain acyl-CoA carboxylase carboxyl transferase subunit: KG104_05430.
  3-Methyl-2-oxobutanoic acid + Thiamin diphosphate => 2-Methyl-1-hydroxypropyl-ThPP. 3-Methyl-2-oxobutanoic acid + Thiamin diphosphate <=> 2-Methyl-1-hydroxypropyl-ThPP + CO2 (R07599, EC 1.2.4.4). Catalysed by 2-oxoisovalerate dehydrogenase E1 component subunit alpha: pdhA; 2-oxoisovalerate dehydrogenase E1 component subunit beta: KG104_05905, KG104_15275, KG104_17330.
  2-Methyl-1-hydroxypropyl-ThPP + Enzyme N6-(lipoyl)lysine <=> [Dihydrolipoyllysine-residue (2-methylpropanoyl)transferase] S-(2-methylpropanoyl)dihydrolipoyllysine + Thiamin diphosphate (R07600, EC 1.2.4.4). Catalysed by 2-oxoisovalerate dehydrogenase E1 component subunit alpha: pdhA; 2-oxoisovalerate dehydrogenase E1 component subunit beta: KG104_05905, KG104_15275, KG104_17330.
  (S)-3-Methyl-2-oxopentanoic acid + Thiamin diphosphate => 2-Methyl-1-hydroxybutyl-ThPP. (S)-3-Methyl-2-oxopentanoic acid + Thiamin diphosphate <=> 2-Methyl-1-hydroxybutyl-ThPP + CO2 (R07603, EC 1.2.4.4). Catalysed by 2-oxoisovalerate dehydrogenase E1 component subunit alpha: pdhA; 2-oxoisovalerate dehydrogenase E1 component subunit beta: KG104_05905, KG104_15275, KG104_17330.
  Enzyme N6-(lipoyl)lysine + 2-Methyl-1-hydroxybutyl-ThPP => [Dihydrolipoyllysine-residue (2-methylpropanoyl)transferase] S-(2-methylbutanoyl)dihydrolipoyllysine + Thiamin diphosphate. 2-Methyl-1-hydroxybutyl-ThPP + Enzyme N6-(lipoyl)lysine <=> [Dihydrolipoyllysine-residue (2-methylpropanoyl)transferase] S-(2-methylbutanoyl)dihydrolipoyllysine + Thiamin diphosphate (R07604, EC 1.2.4.4). Catalysed by 2-oxoisovalerate dehydrogenase E1 component subunit alpha: pdhA; 2-oxoisovalerate dehydrogenase E1 component subunit beta: KG104_05905, KG104_15275, KG104_17330.
  [Dihydrolipoyllysine-residue (2-methylpropanoyl)transferase] S-(2-methylbutanoyl)dihydrolipoyllysine => (S)-2-Methylbutanoyl-CoA + Enzyme N6-(dihydrolipoyl)lysine. (S)-2-Methylbutanoyl-CoA + Enzyme N6-(dihydrolipoyl)lysine <=> CoA + [Dihydrolipoyllysine-residue (2-methylpropanoyl)transferase] S-(2-methylbutanoyl)dihydrolipoyllysine (R03174, EC 2.3.1.168). Catalysed by 2-oxoisovalerate dehydrogenase E2 component (dihydrolipoyl transacylase): KG104_05910, KG104_15270, KG104_17325.
  (S)-2-Methylbutanoyl-CoA => 2-Methylbut-2-enoyl-CoA. (S)-2-Methylbutanoyl-CoA + Acceptor <=> 2-Methylbut-2-enoyl-CoA + Reduced acceptor (R03172, EC 1.3.8.5, 1.3.8.7). Catalysed by acyl-CoA dehydrogenase: KG104_03550, KG104_16325; short-chain 2-methylacyl-CoA dehydrogenase: KG104_05935.
  2-Methylbut-2-enoyl-CoA => (2S,3S)-3-Hydroxy-2-methylbutanoyl-CoA. (2S,3S)-3-Hydroxy-2-methylbutanoyl-CoA <=> 2-Methylbut-2-enoyl-CoA + H2O (R04204, EC 4.2.1.17). Catalysed by enoyl-CoA hydratase: KG104_10145.
  2-Methylacetoacetyl-CoA => Propanoyl-CoA + Acetyl-CoA. Propanoyl-CoA + Acetyl-CoA <=> CoA + 2-Methylacetoacetyl-CoA (R00927, EC 2.3.1.16). Catalysed by acetyl-CoA acyltransferase: KG104_07500.
  Acetyl-CoA <=> Acetoacetyl-CoA. 2 Acetyl-CoA <=> CoA + Acetoacetyl-CoA (R00238, EC 2.3.1.16, 2.3.1.9). Catalysed by acetyl-CoA C-acetyltransferase: KG104_07625, KG104_08910, KG104_08975, KG104_09555, KG104_14465; acetyl-CoA acyltransferase: KG104_07500.
  [Dihydrolipoyllysine-residue (2-methylpropanoyl)transferase] S-(2-methylpropanoyl)dihydrolipoyllysine => 2-Methylpropanoyl-CoA + Enzyme N6-(dihydrolipoyl)lysine. 2-Methylpropanoyl-CoA + Enzyme N6-(dihydrolipoyl)lysine <=> CoA + [Dihydrolipoyllysine-residue (2-methylpropanoyl)transferase] S-(2-methylpropanoyl)dihydrolipoyllysine (R02662, EC 2.3.1.168). Catalysed by 2-oxoisovalerate dehydrogenase E2 component (dihydrolipoyl transacylase): KG104_05910, KG104_15270, KG104_17325.
  2-Methylpropanoyl-CoA => 2-Methylprop-2-enoyl-CoA. 2-Methylpropanoyl-CoA + Acceptor <=> 2-Methylprop-2-enoyl-CoA + Reduced acceptor (R02661, EC 1.3.8.5, 1.3.8.7). Catalysed by acyl-CoA dehydrogenase: KG104_03550, KG104_16325; short-chain 2-methylacyl-CoA dehydrogenase: KG104_05935.
  2-Methylprop-2-enoyl-CoA => (S)-3-Hydroxyisobutyryl-CoA. 2-Methylprop-2-enoyl-CoA + H2O <=> (S)-3-Hydroxyisobutyryl-CoA (R04224, EC 4.2.1.17). Catalysed by enoyl-CoA hydratase: KG104_10145.
  (S)-3-Hydroxyisobutyrate <=> (S)-Methylmalonate semialdehyde. (S)-3-Hydroxyisobutyrate + NAD+ <=> (S)-Methylmalonate semialdehyde + NADH + H+ (R05066, EC 1.1.1.31). Catalysed by 3-hydroxyisobutyrate dehydrogenase: mmsB (KG104_02785), mmsB (KG104_10150).
  (S)-Methylmalonate semialdehyde => Methylmalonate. (S)-Methylmalonate semialdehyde + NAD+ + H2O <=> Methylmalonate + NADH + H+ (R03869, EC 1.2.1.3). Catalysed by aldehyde dehydrogenase (NAD+): KG104_10140, KG104_15670, KG104_00365.
  3-Methylcrotonyl-CoA <=> 3-Hydroxyisovaleryl-CoA. 3-Hydroxyisovaleryl-CoA <=> 3-Methylcrotonyl-CoA + H2O (R04137, EC 4.2.1.17). Catalysed by enoyl-CoA hydratase: KG104_10145.
  Acetoacetate <=> Acetoacetyl-CoA. Succinyl-CoA + Acetoacetate <=> Succinate + Acetoacetyl-CoA (R00410, EC 2.8.3.5). Catalysed by 3-oxoacid CoA-transferase subunit A: KG104_05940; 3-oxoacid CoA-transferase subunit B: KG104_05945.
  L-Valine <=> 3-Methyl-2-oxobutanoic acid. L-Valine + 2-Oxoglutarate <=> 3-Methyl-2-oxobutanoic acid + L-Glutamate (R01214, EC 2.6.1.42). Catalysed by branched-chain amino acid aminotransferase: KG104_12355.
  2-Methyl-3-oxopropanoate => Propanoyl-CoA. 2-Methyl-3-oxopropanoate + CoA + NAD+ <=> Propanoyl-CoA + CO2 + NADH + H+ (R00922, EC 1.2.1.27). Catalysed by malonate-semialdehyde dehydrogenase (acetylating) / methylmalonate-semialdehyde dehydrogenase: KG104_04120.
  L-Isoleucine <=> (S)-3-Methyl-2-oxopentanoic acid. L-Isoleucine + 2-Oxoglutarate <=> (S)-3-Methyl-2-oxopentanoic acid + L-Glutamate (R02199, EC 2.6.1.42). Catalysed by branched-chain amino acid aminotransferase: KG104_12355.
  L-3-Aminoisobutanoate <=> (S)-Methylmalonate semialdehyde. L-3-Aminoisobutanoate + 2-Oxoglutarate <=> (S)-Methylmalonate semialdehyde + L-Glutamate (R04188, EC 2.6.1.22). Catalysed by 4-aminobutyrate aminotransferase / (S)-3-amino-2-methylpropionate transaminase / 5-aminovalerate transaminase: KG104_14695, gabT (KG104_14960).

## Compounds on the reference map, across all species
Acetyl-CoA; Thiamin diphosphate; Succinyl-CoA; Propanoyl-CoA; L-Leucine; 3-Methyl-2-oxobutanoic acid; Acetoacetate; L-Valine; 4-Methyl-2-oxopentanoate; Acetoacetyl-CoA; 2-Methyl-3-oxopropanoate; (S)-3-Hydroxy-3-methylglutaryl-CoA; L-Isoleucine; 2-Methylpropanoyl-CoA; (S)-3-Methyl-2-oxopentanoic acid; (S)-Methylmalonyl-CoA; (R)-3-Amino-2-methylpropanoate; (R)-Methylmalonyl-CoA; Methylmalonate; 3-Methylbutanoyl-CoA; 3-Methylcrotonyl-CoA; 3-Methylglutaconyl-CoA; L-3-Aminoisobutanoate; 2-Methylacetoacetyl-CoA; 2-Methylbut-2-enoyl-CoA; 2-Methylprop-2-enoyl-CoA; (2S,3S)-3-Hydroxy-2-methylbutanoyl-CoA; Branched chain fatty acid; 3-Hydroxyisovaleryl-CoA; (S)-3-Hydroxyisobutyryl-CoA; (S)-3-Hydroxyisobutyrate; (S)-Methylmalonate semialdehyde; Enzyme N6-(lipoyl)lysine; Enzyme N6-(dihydrolipoyl)lysine; 3-Methyl-1-hydroxybutyl-ThPP; [Dihydrolipoyllysine-residue (2-methylpropanoyl)transferase] S-(3-methylbutanoyl)dihydrolipoyllysine; 2-Methyl-1-hydroxypropyl-ThPP; [Dihydrolipoyllysine-residue (2-methylpropanoyl)transferase] S-(2-methylpropanoyl)dihydrolipoyllysine; 2-Methyl-1-hydroxybutyl-ThPP; [Dihydrolipoyllysine-residue (2-methylpropanoyl)transferase] S-(2-methylbutanoyl)dihydrolipoyllysine; (S)-2-Methylbutanoyl-CoA; 3-Hydroxyisovalerate

Name of this pathway: Valine, leucine and isoleucine degradation - Arthrobacter sunyaminii
KEGG pathway asun00280
Class: Metabolism > Amino acid metabolism

## Related pathways
  Citrate cycle (TCA cycle); Pyrimidine metabolism; Valine, leucine and isoleucine biosynthesis; Propanoate metabolism; Terpenoid backbone biosynthesis
